A KEGG organism pathway
Organism: Pelagovum pacificum (Prokaryotes > Bacteria > Alphaproteobacteria > Pelagovum)
Genes are placed on KEGG's reference pathway by orthology. The organism may not use every step.

Reactions:
* 4-Methylcatechol => 2-Hydroxy-5-methyl-cis,cis-muconic semialdehyde. 4-Methylcatechol + Oxygen <=> 2-Hydroxy-5-methyl-cis,cis-muconic semialdehyde (R05295, EC 1.13.11.2). Catalysed by catechol 2,3-dioxygenase: I8N54_16340.
* 2-Hydroxy-5-methyl-cis,cis-muconate <=> 2-Oxo-5-methyl-cis-muconate (R05389, EC 5.3.2.6). Catalysed by 4-oxalocrotonate tautomerase: I8N54_10605.
* 2,3-Dihydroxytoluene => 2-Hydroxy-6-keto-2,4-heptadienoate. 2,3-Dihydroxytoluene + Oxygen <=> 2-Hydroxy-6-keto-2,4-heptadienoate (R04089, EC 1.13.11.2). Catalysed by catechol 2,3-dioxygenase: I8N54_16340.

This pathway is Xylene degradation - Pelagovum pacificum.
KEGG pathway ppaf00622
Class: Metabolism > Xenobiotics biodegradation and metabolism
